# Glycosaminoglycan biosynthesis - keratan sulfate - Puntigrus tetrazona (Sumatra barb)
KEGG pathway ptet00533
Organism: Puntigrus tetrazona (Sumatra barb) (Eukaryotes > Animals > Fishes > Cypriniformes)
Derived from the reference map by orthology, which does not show that the pathway is active here.
Class: Metabolism > Glycan biosynthesis and metabolism

[Genes]
* fut8b (122324314): LOW QUALITY PROTEIN: alpha-(1,6)-fucosyltransferase [K00717; EC 2.4.1.68]
* fut8a (122361859): LOW QUALITY PROTEIN: alpha-(1,6)-fucosyltransferase [K00717; EC 2.4.1.68]
* 122361864: alpha-(1,6)-fucosyltransferase-like [K00717; EC 2.4.1.68]
* si:dkey-175m17.6 (122326776): N-acetyllactosaminide beta-1,3-N-acetylglucosaminyltransferase 2 [K00741; EC 2.4.1.149]
* b3gnt2a (122334157): N-acetyllactosaminide beta-1,3-N-acetylglucosaminyltransferase 2a isoform X1 [K00741; EC 2.4.1.149]
* si:dkey-160o24.3 (122357894): N-acetyllactosaminide beta-1,3-N-acetylglucosaminyltransferase 2 [K00741; EC 2.4.1.149]
* b3gnt2b (122361976): N-acetyllactosaminide beta-1,3-N-acetylglucosaminyltransferase 2 [K00741; EC 2.4.1.149]
* 122340562: CMP-N-acetylneuraminate-beta-galactosamide- alpha-2,3-sialyltransferase 1-like [K00780; EC 2.4.3.2, 2.4.3.4]
* st3gal3a (122347055): ST3 beta-galactoside alpha-2,3-sialyltransferase 3a isoform X1 [K00781; EC 2.4.3.6]
* st3gal3b (122356682): ST3 beta-galactoside alpha-2,3-sialyltransferase 3b isoform X1 [K00781; EC 2.4.3.6]
* si:ch73-62b13.1 (122322889): carbohydrate sulfotransferase 1-like [K01022; EC 2.8.2.21]
* chst1 (122330402): carbohydrate sulfotransferase 1 [K01022; EC 2.8.2.21]
* st3gal2 (122362794): CMP-N-acetylneuraminate-beta-galactosamide- alpha-2,3-sialyltransferase 2 [K03368; EC 2.4.3.2, 2.4.3.4]
* chst2a (122323961): carbohydrate sulfotransferase 2a [K04745; EC 2.8.2.-]
* chst2b (122329839): carbohydrate sulfotransferase 2 [K04745; EC 2.8.2.-]
* b4galt1 (122346701): beta-1,4-galactosyltransferase 1 [K07966; EC 2.4.1.22, 2.4.1.90, 2.4.1.38, 2.4.1.-]
* b4galt1l (122357674): LOW QUALITY PROTEIN: beta-1,4-galactosyltransferase 1 [K07966; EC 2.4.1.22, 2.4.1.90, 2.4.1.38, 2.4.1.-]
* b4galt2 (122324158): beta-1,4-galactosyltransferase 2 [K07967; EC 2.4.1.22, 2.4.1.90, 2.4.1.38, 2.4.1.-]
* b4galt3 (122328588): beta-1,4-galactosyltransferase 3 [K07968; EC 2.4.1.90, 2.4.1.38, 2.4.1.-]
* si:dkey-199f5.8 (122360264): beta-1,4-galactosyltransferase 3 [K07968; EC 2.4.1.90, 2.4.1.38, 2.4.1.-]
* b4galt4 (122324890): beta-1,4-galactosyltransferase 4 [K07969; EC 2.4.1.90, 2.4.1.275, 2.4.1.-]
* b3gnt7l (122350350): UDP-GlcNAc:betaGal beta-1,3-N-acetylglucosaminyltransferase 7, like [K09664; EC 2.4.1.-]
* b3gnt7 (122358920): UDP-GlcNAc:betaGal beta-1,3-N-acetylglucosaminyltransferase 7 [K09664; EC 2.4.1.-]
* chst6 (122331017): carbohydrate sulfotransferase 6 [K09671; EC 2.8.2.-]
